# RNA biosynthesis > DNA-dependent RNA polymerase (Pol) complexes > Pol IV catalytic components

Organism: Solanum lycopersicum
Source: MapMan bin assignment (PLAZA 5.0)

RNA biosynthesis > DNA-dependent RNA polymerase (Pol) complexes > Pol IV catalytic components > subunit 1 (1):
Solyc08g080220.3

RNA biosynthesis > DNA-dependent RNA polymerase (Pol) complexes > Pol IV catalytic components > subunit 2 (2):
- Solyc03g110880.4
- LOC101249196 (DNA-directed RNA polymerases IV and V subunit 2-like)

Identifier: 15.1.4
Parent bin: RNA biosynthesis > DNA-dependent RNA polymerase (Pol) complexes
Child terms with annotated genes: RNA biosynthesis > DNA-dependent RNA polymerase (Pol) complexes > Pol IV catalytic components > subunit 1 (1); RNA biosynthesis > DNA-dependent RNA polymerase (Pol) complexes > Pol IV catalytic components > subunit 2 (2)
